Glycine biosynthesis in Mesomycoplasma neurolyticum

Class: Amino-acid biosynthesis. Proteins placed by automatic annotation (unreviewed entries).

Sub-pathway: glycine from L-serine
Step 1 of 1: glycine hydroxymethyltransferase (EC 2.1.2.1). Genes: glyA (NCTC10166_00400, A0A449A5B1)
  (6R)-5,10-methylene-5,6,7,8-tetrahydrofolate + glycine + H2O = (6S)-5,6,7,8-tetrahydrofolate + L-serine [RHEA:15481]
